Organism: Lutibacter profundi. Proteins placed by automatic annotation (unreviewed entries).

Member: glycine hydroxymethyltransferase (EC 2.1.2.1). Genes: glyA (Lupro_01850, A0A109RMZ7)
  (6R)-5,10-methylene-5,6,7,8-tetrahydrofolate + glycine + H2O = (6S)-5,6,7,8-tetrahydrofolate + L-serine [RHEA:15481]
Member: methylenetetrahydrofolate reductase (NADH) (EC 1.5.1.54); methylenetetrahydrofolate reductase [NAD(P)H] (EC 1.5.1.20). Genes: Lupro_06325 (A0A109RNG2)
  (6S)-5-methyl-5,6,7,8-tetrahydrofolate + NAD(+) = (6R)-5,10-methylene-5,6,7,8-tetrahydrofolate + NADH + H(+) [RHEA:19821]
Member: formate--tetrahydrofolate ligase (EC 6.3.4.3). Genes: fhs (Lupro_11505, A0A0X8G854)
  (6S)-5,6,7,8-tetrahydrofolate + formate + ATP = (6R)-10-formyltetrahydrofolate + ADP + phosphate [RHEA:20221]
Member: methenyltetrahydrofolate cyclohydrolase (EC 3.5.4.9); methylenetetrahydrofolate dehydrogenase (NADP(+)) (EC 1.5.1.5). Genes: folD (Lupro_04145, A0A0X8G5P1)
  (6R)-5,10-methenyltetrahydrofolate + H2O = (6R)-10-formyltetrahydrofolate + H(+) [RHEA:23700]
  (6R)-5,10-methylene-5,6,7,8-tetrahydrofolate + NADP(+) = (6R)-5,10-methenyltetrahydrofolate + NADPH [RHEA:22812]

Pathway: tetrahydrofolate interconversion (one-carbon metabolism) in Lutibacter profundi.
